Gut microbiome atlas model msp_0142: Inositol phosphate metabolism
Organism: Blautia sp. CAG:52 & SG-772 & sp. 2789STDY5834917 (metagenomic species pangenome msp_0142)
3 reactions.
The model file names no subsystems; reactions are grouped by the subsystem or pathway that their identifiers have in BiGG, VMH, KEGG or MetaCyc, so a group may be only a fragment of its pathway.

1. myo-Inositol 1-phosphate phosphahydrolase (rxn00881), EC 3.1.3.25
   H2O + Inositol 1-phosphate -> Phosphate + H+ + L-Inositol  (cytosol)

2. myo-Inositol 4-phosphate phosphahydrolase (rxn00882), EC 3.1.3.25
   H2O + Inositol 4-phosphate -> Phosphate + H+ + L-Inositol  (cytosol)

3. 2,4,6/3,5-Pentahydroxycyclohexanone hydro-lyase (rxn02007), EC 4.2.1.44
   2-Inosose -> H2O + DKDI  (cytosol)